Fatty acid beta-oxidation in Polyangium spumosum

Class: Lipid metabolism. Proteins placed by automatic annotation (unreviewed entries).

Member: 3-hydroxyacyl-CoA dehydrogenase (EC 1.1.1.35). Genes: GF068_24995 (A0A6N7PXJ5), GF068_34970 (A0A6N7Q8A1)
  a (3S)-3-hydroxyacyl-CoA + NAD(+) = a 3-oxoacyl-CoA + NADH + H(+) [RHEA:22432]
Other members. Genes: GF068_00475 (A0A6N7PJS3), GF068_32805 (A0A6N7PX57)
